EMBL GEMs Aequorivita sublithincola DSM 14238: Other Amino Acid Metabolism
Organism: Aequorivita sublithincola DSM 14238
3 reactions and 2 genes.
The model file names no subsystems; reactions are grouped by the subsystem or pathway that their identifiers have in BiGG, VMH, KEGG or MetaCyc, so a group may be only a fragment of its pathway.

1. Choline dehydrogenase (CHOLD), EC 1.1.1.1
   Choline + NAD+ => Betaine aldehyde + H+ + NADH  (cytosol)

2. D amino acid oxidase (DALAOX), EC 1.4.3.3
   D-Alanine + H2O + O2 => Hydrogen peroxide + Ammonium + Pyruvate  (cytosol)
   Genes: WP_014781562.1

3. G glutamyltransferase (GTMLT), EC 2.3.2.2
   L-Alanine + Reduced glutathione => Cys-Gly + 5 L Glutamyl L alanine  (cytosol)
   Genes: WP_014783644.1

Genes: WP_014781562.1, WP_014783644.1